# Chromatin organisation > nucleosome remodeling > ALC1 chromatin remodeling complex

Organism: Triticum dicoccoides
Source: MapMan bin assignment (PLAZA 5.0)

Chromatin organisation > nucleosome remodeling > ALC1 chromatin remodeling complex > ATPase component ALC1 (2):
LOC119292231, LOC119304312

Identifier: 12.4.5
Parent bin: Chromatin organisation > nucleosome remodeling
Child terms with annotated genes: Chromatin organisation > nucleosome remodeling > ALC1 chromatin remodeling complex > ATPase component ALC1 (2)
